Organism: Coffea canephora
Source: MapMan bin assignment (PLAZA 5.0)

Genes assigned to this bin (1):
- Cc05_g02540

MapMan bin: RNA biosynthesis > RNA polymerase II-dependent transcription > transcription co-activation > MEDIATOR complex > middle module > component MED9
Identifier: 15.3.4.4.2.3
Parent bin: RNA biosynthesis > RNA polymerase II-dependent transcription > transcription co-activation > MEDIATOR complex > middle module
